# Protein modification > targeting peptide maturation > mitochondrion > MPP mitochondrial signal peptidase heterodimer > subunit alpha

Organism: Hordeum vulgare
Source: MapMan bin assignment (PLAZA 5.0)

Genes assigned to this bin (3):
- Horvu_MOREX_1H01G485300
- Horvu_MOREX_3H01G123300
- Horvu_MOREX_3H01G692200

Identifier: 18.11.2.2.1
Parent bin: Protein modification > targeting peptide maturation > mitochondrion > MPP mitochondrial signal peptidase heterodimer
